# Lipid metabolism > lipid degradation > sphingolipid degradation > sphingosine-1-phosphate lyase

Organism: Marchantia polymorpha
Source: MapMan bin assignment (PLAZA 5.0)

Genes assigned to this bin (1):
- Mapoly0064s0066

Identifier: 5.7.5.4
Parent bin: Lipid metabolism > lipid degradation > sphingolipid degradation
